Organism: Trifolium medium. Proteins placed by automatic annotation (unreviewed entries).

Other members. Genes: A2U01_0000933 (A0A392LYV6), A2U01_0001658 (A0A392M0P0), A2U01_0002011 (A0A392M1L0), A2U01_0002016 (A0A392M1L9), A2U01_0002492 (A0A392M316), A2U01_0002625 (A0A392M3A8), A2U01_0002972 (A0A392M518), A2U01_0003350 (A0A392M5F6), A2U01_0002915 (A0A392M5W5), A2U01_0002627 (A0A392M601), A2U01_0004396 (A0A392M7W8), A2U01_0004443 (A0A392M802), A2U01_0005047 (A0A392M9U8), A2U01_0005178 (A0A392MA76), A2U01_0005185 (A0A392MB34), A2U01_0005933 (A0A392MCR6), A2U01_0005834 (A0A392MD11), A2U01_0006299 (A0A392ME69), A2U01_0006873 (A0A392MG49), A2U01_0007951 (A0A392MHU6), A2U01_0007548 (A0A392MJ02), A2U01_0009098 (A0A392MM99), A2U01_0009128 (A0A392MMD3), A2U01_0009512 (A0A392MML2), A2U01_0009944 (A0A392MNW4), A2U01_0010125 (A0A392MPD6), A2U01_0010326 (A0A392MPJ4), A2U01_0009782 (A0A392MPK6), A2U01_0010974 (A0A392MRC1), A2U01_0011112 (A0A392MRX7), A2U01_0011376 (A0A392MSF8), A2U01_0011554 (A0A392MTJ1), A2U01_0011953 (A0A392MVP4), A2U01_0013268 (A0A392MXU1), A2U01_0013400 (A0A392MY71), A2U01_0015109 (A0A392N3K7), A2U01_0014446 (A0A392N4S7), A0A392N6I3, A0A392N747, A0A392N7B1, A0A392N802, A2U01_0016173 (A0A392N869), A2U01_0015669 (A0A392N892), A2U01_0016544 (A0A392N8V0), A0A392N8X6, A0A392N9I6, A2U01_0016991 (A0A392NAD0), A2U01_0016543 (A0A392NAR9), A2U01_0018023 (A0A392NB43), A0A392ND46, A0A392NDR8, A2U01_0019179 (A0A392NED8), A0A392NEK9, A2U01_0018931 (A0A392NF18), A2U01_0019494 (A0A392NFG5), A2U01_0019505 (A0A392NFH9), A2U01_0019716 (A0A392NFX3), A0A392NGM5, A0A392NGN1, A0A392NGV0, A2U01_0018972 (A0A392NHI7), A2U01_0019888 (A0A392NI21), A0A392NLL3, A0A392NMH0, A0A392NMK4, A0A392NNT1, A0A392NRB9, A0A392NRG7, A2U01_0023505 (A0A392NSS6), A0A392NTN7, A0A392NVL1, A0A392NXC4, A0A392NY34, A2U01_0025529 (A0A392NYE0), A0A392P034, A0A392P0D7, A0A392P0F5, A0A392P106, A0A392P4U0, A0A392P572, A0A392P5B1, A0A392P5B3, A2U01_0028512 (A0A392P5T9), A0A392P628, A0A392P665, A0A392P6T7, A0A392P6Z5, A0A392P7N3, A0A392P7S3, A0A392P853, A0A392PA76, A0A392PD60, A0A392PD63, A0A392PDE9, A2U01_0030818 (A0A392PE27), A0A392PFH3, A0A392PFW6, A0A392PHT0, A0A392PI58, A0A392PJG1, A0A392PJV0, A0A392PK75, A0A392PM61, A2U01_0035533 (A0A392PRU0), A0A392PRY8, A0A392PTM2, A0A392PW91, A2U01_0037593 (A0A392PWL5), A0A392PWT5, A0A392PWZ1, A0A392PXB0, A0A392PXX3, A0A392PZT8, A0A392PZY4, A0A392Q038, A0A392Q0H8, A0A392Q1I6, A0A392Q1X8, A0A392Q2L4, A0A392Q3U9, A0A392Q584, A0A392Q5S2, A0A392Q796, A0A392Q828, A0A392Q9I2, A0A392Q9I4, A0A392QAP0, A0A392QB92, A0A392QF28, A0A392QF36, A0A392QH61, A0A392QI67, A0A392QID9, A0A392QIH7, A0A392QJ19, A0A392QLV2, A0A392QNL8, A0A392QRJ5, A0A392QRT4, A0A392QS27, A0A392QS35, A0A392QSJ6, A0A392QT31, A0A392QT51, A0A392QTC2, A0A392QTK6, A0A392R2U1, A0A392R354, A0A392R6F5, A0A392R8F1, A0A392R8V8, A0A392RC73, A0A392RCR9, A0A392RG42, A0A392RKM3, A0A392S568, A0A392SBK4, A0A392SEE0, A0A392SIA9, A0A392T3I3, A0A392T867, A0A392TBM8, A0A392THJ4, A0A392TTU3, A0A392U0Y0, A0A392U2I6, A0A392U432, A0A392UMQ2, A0A392VK11, A0A392WA95

Pathway: protein ubiquitination (protein modification) in Trifolium medium.
